A KEGG organism pathway
Organism: Streptomyces californicus (Prokaryotes > Bacteria > Actinomycetota > Streptomyces)
The steps and any description are KEGG's general ones. This genome's genes are matched to them by orthology.
Only part of this genome's gene assignments is listed here.

Reactions:
- Dolichyl phosphate D-mannose + [Protein]-L-serine => (Man)1 (Ser/Thr)1. Dolichyl phosphate D-mannose + [Protein]-L-serine <=> Dolichyl phosphate + G13027 (R07620, EC 2.4.1.109). Catalysed by dolichyl-phosphate-mannose-protein mannosyltransferase: I6J39_13375.

Name of this pathway: Mannose type O-glycan biosynthesis - Streptomyces californicus
KEGG pathway scal00515
Class: Metabolism > Glycan biosynthesis and metabolism
